L-tryptophan biosynthesis in Ideonella livida

Class: Amino-acid biosynthesis. Proteins placed by automatic annotation (unreviewed entries).

Sub-pathway: L-tryptophan from chorismate
Step 1 of 5: anthranilate synthase (EC 4.1.3.27). Genes: trpE (G3A44_07690, A0A7C9PG44)
  chorismate + L-glutamine = anthranilate + pyruvate + L-glutamate + H(+) [RHEA:21732]
Step 2 of 5: anthranilate phosphoribosyltransferase (EC 2.4.2.18). Genes: trpD (G3A44_07705, A0A7C9TIA4)
  N-(5-phospho-beta-D-ribosyl)anthranilate + diphosphate = 5-phospho-alpha-D-ribose 1-diphosphate + anthranilate [RHEA:11768]
Step 3 of 5: phosphoribosylanthranilate isomerase (EC 5.3.1.24). Genes: trpF (G3A44_13145, A0A7C9PHI4)
  N-(5-phospho-beta-D-ribosyl)anthranilate = 1-(2-carboxyphenylamino)-1-deoxy-D-ribulose 5-phosphate [RHEA:21540]
Step 4 of 5: indole-3-glycerol-phosphate synthase (EC 4.1.1.48). Genes: trpC (G3A44_07710, A0A7C9TI78)
  1-(2-carboxyphenylamino)-1-deoxy-D-ribulose 5-phosphate + H(+) = (1S,2R)-1-C-(indol-3-yl)glycerol 3-phosphate + CO2 + H2O [RHEA:23476]
Step 5 of 5: tryptophan synthase (EC 4.2.1.20). Genes: trpA (G3A44_13155, A0A7C9TJJ5), trpB (G3A44_13150, A0A7C9TK12)
  (1S,2R)-1-C-(indol-3-yl)glycerol 3-phosphate + L-serine = D-glyceraldehyde 3-phosphate + L-tryptophan + H2O [RHEA:10532]
